Carbon fixation in photosynthetic organisms - Companilactobacillus crustorum
KEGG pathway lct00710
Organism: Companilactobacillus crustorum (Prokaryotes > Bacteria > Bacilli > Companilactobacillus)
Genes are placed on KEGG's reference pathway by orthology. The organism may not use every step.
Class: Metabolism > Energy metabolism

Reductive pentose phosphate cycle (Calvin cycle) (module M00165, partly present):
(1) CO2 + D-Ribulose 1,5-bisphosphate => 3-Phospho-D-glycerate. Reaction R00024. No gene is listed for this step.
(2) 3-Phospho-D-glycerate => 3-Phospho-D-glyceroyl phosphate. ATP + 3-Phospho-D-glycerate <=> ADP + 3-Phospho-D-glyceroyl phosphate (R01512, EC 2.7.2.3). Catalysed by phosphoglycerate kinase: BI355_1506.
(3) 3-Phospho-D-glyceroyl phosphate => D-Glyceraldehyde 3-phosphate. D-Glyceraldehyde 3-phosphate + Orthophosphate + NAD+ <=> 3-Phospho-D-glyceroyl phosphate + NADH + H+ (R01061, EC 1.2.1.12). Catalysed by glyceraldehyde 3-phosphate dehydrogenase (phosphorylating): BI355_1507.
(4) D-Glyceraldehyde 3-phosphate <=> Glycerone phosphate (R01015, EC 5.3.1.1). Catalysed by triosephosphate isomerase (TIM): BI355_1505.
(5) D-Glyceraldehyde 3-phosphate + Glycerone phosphate => D-Fructose 1,6-bisphosphate. D-Fructose 1,6-bisphosphate <=> Glycerone phosphate + D-Glyceraldehyde 3-phosphate (R01068, EC 4.1.2.13). Catalysed by fructose-bisphosphate aldolase, class II: BI355_1691.
(6) D-Fructose 1,6-bisphosphate => D-Fructose 6-phosphate. D-Fructose 1,6-bisphosphate + H2O <=> D-Fructose 6-phosphate + Orthophosphate (R00762, EC 3.1.3.11). Catalysed by fructose-1,6-bisphosphatase III: BI355_0180, BI355_0241.
(7) D-Fructose 6-phosphate + D-Glyceraldehyde 3-phosphate => D-Erythrose 4-phosphate + D-Xylulose 5-phosphate. Reaction R01067. No gene is listed for this step.
(8) D-Erythrose 4-phosphate + Glycerone phosphate => Sedoheptulose 1,7-bisphosphate. Sedoheptulose 1,7-bisphosphate <=> Glycerone phosphate + D-Erythrose 4-phosphate (R01829, EC 4.1.2.13). Catalysed by fructose-bisphosphate aldolase, class II: BI355_1691.
(9) From the product of step 7: D-Erythrose 4-phosphate + D-Fructose 6-phosphate => Sedoheptulose 7-phosphate + D-Glyceraldehyde 3-phosphate. Reaction R08575. No gene is listed for this step.
(10) From the product of step 8: Sedoheptulose 1,7-bisphosphate => Sedoheptulose 7-phosphate. Reaction R01845. No gene is listed for this step.
(11) Sedoheptulose 7-phosphate + D-Glyceraldehyde 3-phosphate => D-Ribose 5-phosphate + D-Xylulose 5-phosphate. Reaction R01641. No gene is listed for this step.
(12) D-Ribose 5-phosphate <=> D-Ribulose 5-phosphate (R01056, EC 5.3.1.6). Catalysed by ribose 5-phosphate isomerase A: BI355_0498, BI355_2174.
(13) From the product of step 11: D-Xylulose 5-phosphate => D-Ribulose 5-phosphate. D-Ribulose 5-phosphate <=> D-Xylulose 5-phosphate (R01529, EC 5.1.3.1). Catalysed by ribulose-phosphate 3-epimerase: BI355_0845.
(14) D-Ribulose 5-phosphate => D-Ribulose 1,5-bisphosphate. Reaction R01523. No gene is listed for this step.

Compounds on the reference map, across all species:
H2O; CO2; Pyruvate; Oxaloacetate; L-Alanine; L-Aspartate; Phosphoenolpyruvate; D-Fructose 6-phosphate; Glycerone phosphate; D-Ribose 5-phosphate; D-Glyceraldehyde 3-phosphate; (S)-Malate; 3-Phospho-D-glycerate; D-Ribulose 5-phosphate; D-Xylulose 5-phosphate; 3-Phospho-D-glyceroyl phosphate; D-Erythrose 4-phosphate; D-Fructose 1,6-bisphosphate; Sedoheptulose 1,7-bisphosphate; D-Ribulose 1,5-bisphosphate; Sedoheptulose 7-phosphate

Related pathways:
- Glycolysis / Gluconeogenesis; Phenylalanine, tyrosine and tryptophan biosynthesis; Glyoxylate and dicarboxylate metabolism; Other carbon fixation pathways
